Organism: Panicum hallii
Source: MapMan bin assignment (PLAZA 5.0)

CTU1-URM1 pathway (7):
Pahal.3G479900, Pahal.4G311200, Pahal.7G242700, Pahal.2G368500, Pahal.1G407800, Pahal.1G048300, Pahal.3G492100

MapMan bin: RNA processing > RNA modification > thiolation
Identifier: 16.5.5
Parent bin: RNA processing > RNA modification
Child terms with annotated genes: RNA processing > RNA modification > thiolation > CTU1-URM1 pathway (7)
